Organism: Tarenaya hassleriana
Source: MapMan bin assignment (PLAZA 5.0) (part 2 of 2)

Transcriptional regulation, continued:
THA.LOC104812612, THA.LOC104812619, THA.LOC104812623, THA.LOC104812625, THA.LOC104812643, THA.LOC104812657, THA.LOC104812665, THA.LOC104812674, THA.LOC104812682, THA.LOC104812688, THA.LOC104812731, THA.LOC104812737, THA.LOC104812741, THA.LOC104812743, THA.LOC104812746, THA.LOC104812754, THA.LOC104812757, THA.LOC104812758, THA.LOC104812761, THA.LOC104812769, THA.LOC104812772, THA.LOC104812797, THA.LOC104812810, THA.LOC104812812, THA.LOC104812815,
THA.LOC104812825, THA.LOC104812826, THA.LOC104812829, THA.LOC104812835, THA.LOC104812841, THA.LOC104812885, THA.LOC104812923, THA.LOC104812938, THA.LOC104812950, THA.LOC104812974, THA.LOC104813002, THA.LOC104813004, THA.LOC104813012, THA.LOC104813016, THA.LOC104813038, THA.LOC104813046, THA.LOC104813049, THA.LOC104813061, THA.LOC104813073, THA.LOC104813076, THA.LOC104813080, THA.LOC104813091, THA.LOC104813098, THA.LOC104813106, THA.LOC104813119,
THA.LOC104813156, THA.LOC104813175, THA.LOC104813184, THA.LOC104813190, THA.LOC104813191, THA.LOC104813196, THA.LOC104813207, THA.LOC104813215, THA.LOC104813261, THA.LOC104813270, THA.LOC104813277, THA.LOC104813297, THA.LOC104813309, THA.LOC104813341, THA.LOC104813360, THA.LOC104813364, THA.LOC104813384, THA.LOC104813394, THA.LOC104813411, THA.LOC104813426, THA.LOC104813446, THA.LOC104813461, THA.LOC104813472, THA.LOC104813490, THA.LOC104813504,
THA.LOC104813508, THA.LOC104813520, THA.LOC104813531, THA.LOC104813542, THA.LOC104813559, THA.LOC104813577, THA.LOC104813588, THA.LOC104813612, THA.LOC104813638, THA.LOC104813695, THA.LOC104813708, THA.LOC104813709, THA.LOC104813710, THA.LOC104813726, THA.LOC104813727, THA.LOC104813732, THA.LOC104813734, THA.LOC104813740, THA.LOC104813789, THA.LOC104813797, THA.LOC104813800, THA.LOC104813806, THA.LOC104813807, THA.LOC104813815, THA.LOC104813825,
THA.LOC104813828, THA.LOC104813843, THA.LOC104813861, THA.LOC104813871, THA.LOC104813872, THA.LOC104813873, THA.LOC104813879, THA.LOC104813882, THA.LOC104813884, THA.LOC104813893, THA.LOC104813934, THA.LOC104813940, THA.LOC104813949, THA.LOC104813959, THA.LOC104813979, THA.LOC104813993, THA.LOC104813999, THA.LOC104814042, THA.LOC104814080, THA.LOC104814104, THA.LOC104814108, THA.LOC104814135, THA.LOC104814137, THA.LOC104814154, THA.LOC104814194,
THA.LOC104814201, THA.LOC104814205, THA.LOC104814214, THA.LOC104814216, THA.LOC104814220, THA.LOC104814222, THA.LOC104814226, THA.LOC104814234, THA.LOC104814236, THA.LOC104814244, THA.LOC104814255, THA.LOC104814262, THA.LOC104814285, THA.LOC104814288, THA.LOC104814306, THA.LOC104814314, THA.LOC104814342, THA.LOC104814365, THA.LOC104814368, THA.LOC104814369, THA.LOC104814418, THA.LOC104814424, THA.LOC104814442, THA.LOC104814446, THA.LOC104814448,
THA.LOC104814468, THA.LOC104814487, THA.LOC104814495, THA.LOC104814514, THA.LOC104814519, THA.LOC104814527, THA.LOC104814558, THA.LOC104814562, THA.LOC104814564, THA.LOC104814586, THA.LOC104814640, THA.LOC104814649, THA.LOC104814652, THA.LOC104814679, THA.LOC104814680, THA.LOC104814685, THA.LOC104814686, THA.LOC104814692, THA.LOC104814696, THA.LOC104814697, THA.LOC104814712, THA.LOC104814714, THA.LOC104814726, THA.LOC104814747, THA.LOC104814782,
THA.LOC104814834, THA.LOC104814841, THA.LOC104814846, THA.LOC104814864, THA.LOC104814867, THA.LOC104814880, THA.LOC104814895, THA.LOC104814904, THA.LOC104814923, THA.LOC104814964, THA.LOC104814980, THA.LOC104814998, THA.LOC104815008, THA.LOC104815037, THA.LOC104815040, THA.LOC104815065, THA.LOC104815075, THA.LOC104815084, THA.LOC104815100, THA.LOC104815134, THA.LOC104815147, THA.LOC104815169, THA.LOC104815171, THA.LOC104815172, THA.LOC104815184,
THA.LOC104815199, THA.LOC104815227, THA.LOC104815255, THA.LOC104815269, THA.LOC104815272, THA.LOC104815289, THA.LOC104815306, THA.LOC104815316, THA.LOC104815320, THA.LOC104815328, THA.LOC104815371, THA.LOC104815435, THA.LOC104815437, THA.LOC104815459, THA.LOC104815470, THA.LOC104815503, THA.LOC104815516, THA.LOC104815546, THA.LOC104815557, THA.LOC104815558, THA.LOC104815559, THA.LOC104815563, THA.LOC104815601, THA.LOC104815607, THA.LOC104815613,
THA.LOC104815623, THA.LOC104815637, THA.LOC104815639, THA.LOC104815656, THA.LOC104815661, THA.LOC104815668, THA.LOC104815710, THA.LOC104815711, THA.LOC104815720, THA.LOC104815735, THA.LOC104815737, THA.LOC104815745, THA.LOC104815749, THA.LOC104815754, THA.LOC104815769, THA.LOC104815784, THA.LOC104815793, THA.LOC104815813, THA.LOC104815824, THA.LOC104815833, THA.LOC104815849, THA.LOC104815851, THA.LOC104815856, THA.LOC104815861, THA.LOC104815873,
THA.LOC104815891, THA.LOC104815900, THA.LOC104815934, THA.LOC104815936, THA.LOC104815939, THA.LOC104815990, THA.LOC104816033, THA.LOC104816042, THA.LOC104816085, THA.LOC104816091, THA.LOC104816106, THA.LOC104816108, THA.LOC104816131, THA.LOC104816139, THA.LOC104816153, THA.LOC104816166, THA.LOC104816199, THA.LOC104816216, THA.LOC104816243, THA.LOC104816250, THA.LOC104816270, THA.LOC104816330, THA.LOC104816338, THA.LOC104816368, THA.LOC104816371,
THA.LOC104816373, THA.LOC104816377, THA.LOC104816413, THA.LOC104816429, THA.LOC104816442, THA.LOC104816443, THA.LOC104816444, THA.LOC104816455, THA.LOC104816456, THA.LOC104816469, THA.LOC104816470, THA.LOC104816474, THA.LOC104816493, THA.LOC104816495, THA.LOC104816529, THA.LOC104816538, THA.LOC104816540, THA.LOC104816547, THA.LOC104816560, THA.LOC104816584, THA.LOC104816586, THA.LOC104816612, THA.LOC104816613, THA.LOC104816637, THA.LOC104816642,
THA.LOC104816664, THA.LOC104816688, THA.LOC104816692, THA.LOC104816694, THA.LOC104816742, THA.LOC104816753, THA.LOC104816758, THA.LOC104816762, THA.LOC104816767, THA.LOC104816774, THA.LOC104816794, THA.LOC104816840, THA.LOC104816863, THA.LOC104816871, THA.LOC104816879, THA.LOC104816881, THA.LOC104816895, THA.LOC104816905, THA.LOC104816915, THA.LOC104816916, THA.LOC104816918, THA.LOC104816958, THA.LOC104816962, THA.LOC104816963, THA.LOC104816977,
THA.LOC104816984, THA.LOC104816992, THA.LOC104817002, THA.LOC104817006, THA.LOC104817010, THA.LOC104817012, THA.LOC104817016, THA.LOC104817036, THA.LOC104817041, THA.LOC104817050, THA.LOC104817054, THA.LOC104817063, THA.LOC104817077, THA.LOC104817081, THA.LOC104817155, THA.LOC104817158, THA.LOC104817194, THA.LOC104817200, THA.LOC104817212, THA.LOC104817221, THA.LOC104817225, THA.LOC104817227, THA.LOC104817250, THA.LOC104817252, THA.LOC104817266,
THA.LOC104817268, THA.LOC104817272, THA.LOC104817283, THA.LOC104817288, THA.LOC104817301, THA.LOC104817312, THA.LOC104817330, THA.LOC104817367, THA.LOC104817369, THA.LOC104817382, THA.LOC104817390, THA.LOC104817397, THA.LOC104817402, THA.LOC104817404, THA.LOC104817405, THA.LOC104817414, THA.LOC104817425, THA.LOC104817442, THA.LOC104817447, THA.LOC104817451, THA.LOC104817459, THA.LOC104817466, THA.LOC104817477, THA.LOC104817479, THA.LOC104817519,
THA.LOC104817527, THA.LOC104817566, THA.LOC104817587, THA.LOC104817599, THA.LOC104817607, THA.LOC104817617, THA.LOC104817618, THA.LOC104817624, THA.LOC104817625, THA.LOC104817631, THA.LOC104817700, THA.LOC104817716, THA.LOC104817725, THA.LOC104817730, THA.LOC104817742, THA.LOC104817759, THA.LOC104817774, THA.LOC104817782, THA.LOC104817797, THA.LOC104817805, THA.LOC104817807, THA.LOC104817812, THA.LOC104817814, THA.LOC104817831, THA.LOC104817838,
THA.LOC104817840, THA.LOC104817850, THA.LOC104817855, THA.LOC104817888, THA.LOC104817890, THA.LOC104817898, THA.LOC104817920, THA.LOC104817923, THA.LOC104817932, THA.LOC104817941, THA.LOC104817960, THA.LOC104817963, THA.LOC104817999, THA.LOC104818015, THA.LOC104818019, THA.LOC104818049, THA.LOC104818059, THA.LOC104818084, THA.LOC104818089, THA.LOC104818112, THA.LOC104818114, THA.LOC104818127, THA.LOC104818129, THA.LOC104818134, THA.LOC104818142,
THA.LOC104818182, THA.LOC104818192, THA.LOC104818221, THA.LOC104818222, THA.LOC104818233, THA.LOC104818248, THA.LOC104818253, THA.LOC104818256, THA.LOC104818258, THA.LOC104818269, THA.LOC104818270, THA.LOC104818272, THA.LOC104818274, THA.LOC104818283, THA.LOC104818285, THA.LOC104818303, THA.LOC104818307, THA.LOC104818320, THA.LOC104818321, THA.LOC104818329, THA.LOC104818360, THA.LOC104818363, THA.LOC104818399, THA.LOC104818417, THA.LOC104818442,
THA.LOC104818447, THA.LOC104818452, THA.LOC104818454, THA.LOC104818482, THA.LOC104818489, THA.LOC104818491, THA.LOC104818500, THA.LOC104818504, THA.LOC104818511, THA.LOC104818518, THA.LOC104818531, THA.LOC104818543, THA.LOC104818560, THA.LOC104818571, THA.LOC104818577, THA.LOC104818578, THA.LOC104818629, THA.LOC104818638, THA.LOC104818643, THA.LOC104818667, THA.LOC104818737, THA.LOC104818748, THA.LOC104818755, THA.LOC104818760, THA.LOC104818794,
THA.LOC104818821, THA.LOC104818841, THA.LOC104818850, THA.LOC104818865, THA.LOC104818877, THA.LOC104818890, THA.LOC104818898, THA.LOC104818903, THA.LOC104818915, THA.LOC104818936, THA.LOC104818940, THA.LOC104818951, THA.LOC104818976, THA.LOC104818985, THA.LOC104818992, THA.LOC104819028, THA.LOC104819036, THA.LOC104819044, THA.LOC104819064, THA.LOC104819069, THA.LOC104819072, THA.LOC104819107, THA.LOC104819109, THA.LOC104819125, THA.LOC104819157,
THA.LOC104819164, THA.LOC104819181, THA.LOC104819183, THA.LOC104819188, THA.LOC104819205, THA.LOC104819206, THA.LOC104819219, THA.LOC104819233, THA.LOC104819236, THA.LOC104819247, THA.LOC104819255, THA.LOC104819256, THA.LOC104819259, THA.LOC104819270, THA.LOC104819272, THA.LOC104819276, THA.LOC104819288, THA.LOC104819303, THA.LOC104819329, THA.LOC104819339, THA.LOC104819350, THA.LOC104819364, THA.LOC104819393, THA.LOC104819394, THA.LOC104819396,
THA.LOC104819412, THA.LOC104819413, THA.LOC104819425, THA.LOC104819429, THA.LOC104819438, THA.LOC104819442, THA.LOC104819447, THA.LOC104819452, THA.LOC104819459, THA.LOC104819494, THA.LOC104819503, THA.LOC104819506, THA.LOC104819512, THA.LOC104819554, THA.LOC104819575, THA.LOC104819579, THA.LOC104819596, THA.LOC104819620, THA.LOC104819622, THA.LOC104819648, THA.LOC104819650, THA.LOC104819656, THA.LOC104819685, THA.LOC104819687, THA.LOC104819700,
THA.LOC104819703, THA.LOC104819717, THA.LOC104819740, THA.LOC104819742, THA.LOC104819748, THA.LOC104819762, THA.LOC104819766, THA.LOC104819771, THA.LOC104819779, THA.LOC104819781, THA.LOC104819782, THA.LOC104819784, THA.LOC104819793, THA.LOC104819799, THA.LOC104819800, THA.LOC104819802, THA.LOC104819805, THA.LOC104819815, THA.LOC104819820, THA.LOC104819849, THA.LOC104819850, THA.LOC104819853, THA.LOC104819854, THA.LOC104819860, THA.LOC104819881,
THA.LOC104819885, THA.LOC104819886, THA.LOC104819904, THA.LOC104819908, THA.LOC104819915, THA.LOC104819935, THA.LOC104819940, THA.LOC104819945, THA.LOC104819948, THA.LOC104819953, THA.LOC104819959, THA.LOC104819971, THA.LOC104819987, THA.LOC104820010, THA.LOC104820026, THA.LOC104820045, THA.LOC104820046, THA.LOC104820052, THA.LOC104820055, THA.LOC104820056, THA.LOC104820060, THA.LOC104820075, THA.LOC104820087, THA.LOC104820088, THA.LOC104820093,
THA.LOC104820094, THA.LOC104820111, THA.LOC104820129, THA.LOC104820133, THA.LOC104820148, THA.LOC104820152, THA.LOC104820157, THA.LOC104820163, THA.LOC104820167, THA.LOC104820171, THA.LOC104820174, THA.LOC104820177, THA.LOC104820190, THA.LOC104820202, THA.LOC104820215, THA.LOC104820276, THA.LOC104820279, THA.LOC104820280, THA.LOC104820285, THA.LOC104820310, THA.LOC104820340, THA.LOC104820395, THA.LOC104820405, THA.LOC104820407, THA.LOC104820428,
THA.LOC104820437, THA.LOC104820442, THA.LOC104820459, THA.LOC104820466, THA.LOC104820479, THA.LOC104820494, THA.LOC104820510, THA.LOC104820526, THA.LOC104820528, THA.LOC104820551, THA.LOC104820552, THA.LOC104820556, THA.LOC104820558, THA.LOC104820561, THA.LOC104820573, THA.LOC104820577, THA.LOC104820593, THA.LOC104820594, THA.LOC104820607, THA.LOC104820636, THA.LOC104820641, THA.LOC104820644, THA.LOC104820654, THA.LOC104820669, THA.LOC104820688,
THA.LOC104820689, THA.LOC104820690, THA.LOC104820705, THA.LOC104820706, THA.LOC104820707, THA.LOC104820742, THA.LOC104820743, THA.LOC104820756, THA.LOC104820768, THA.LOC104820790, THA.LOC104820799, THA.LOC104820832, THA.LOC104820834, THA.LOC104820848, THA.LOC104820864, THA.LOC104820891, THA.LOC104820972, THA.LOC104820975, THA.LOC104820994, THA.LOC104821029, THA.LOC104821030, THA.LOC104821031, THA.LOC104821038, THA.LOC104821039, THA.LOC104821040,
THA.LOC104821052, THA.LOC104821057, THA.LOC104821075, THA.LOC104821092, THA.LOC104821111, THA.LOC104821136, THA.LOC104821150, THA.LOC104821159, THA.LOC104821164, THA.LOC104821178, THA.LOC104821180, THA.LOC104821198, THA.LOC104821214, THA.LOC104821217, THA.LOC104821229, THA.LOC104821239, THA.LOC104821249, THA.LOC104821256, THA.LOC104821258, THA.LOC104821259, THA.LOC104821265, THA.LOC104821277, THA.LOC104821287, THA.LOC104821289, THA.LOC104821312,
THA.LOC104821315, THA.LOC104821316, THA.LOC104821359, THA.LOC104821372, THA.LOC104821387, THA.LOC104821396, THA.LOC104821404, THA.LOC104821411, THA.LOC104821418, THA.LOC104821423, THA.LOC104821425, THA.LOC104821428, THA.LOC104821470, THA.LOC104821487, THA.LOC104821504, THA.LOC104821522, THA.LOC104821541, THA.LOC104821573, THA.LOC104821574, THA.LOC104821599, THA.LOC104821605, THA.LOC104821606, THA.LOC104821612, THA.LOC104821620, THA.LOC104821634,
THA.LOC104821666, THA.LOC104821675, THA.LOC104821734, THA.LOC104821741, THA.LOC104821790, THA.LOC104821803, THA.LOC104821818, THA.LOC104821821, THA.LOC104821830, THA.LOC104821834, THA.LOC104821840, THA.LOC104821848, THA.LOC104821868, THA.LOC104821880, THA.LOC104821898, THA.LOC104821914, THA.LOC104821919, THA.LOC104821935, THA.LOC104821940, THA.LOC104821951, THA.LOC104821960, THA.LOC104821961, THA.LOC104821963, THA.LOC104821964, THA.LOC104821985,
THA.LOC104821989, THA.LOC104821990, THA.LOC104821995, THA.LOC104821997, THA.LOC104821998, THA.LOC104822017, THA.LOC104822023, THA.LOC104822049, THA.LOC104822050, THA.LOC104822051, THA.LOC104822052, THA.LOC104822055, THA.LOC104822074, THA.LOC104822103, THA.LOC104822106, THA.LOC104822107, THA.LOC104822114, THA.LOC104822120, THA.LOC104822124, THA.LOC104822155, THA.LOC104822165, THA.LOC104822167, THA.LOC104822212, THA.LOC104822232, THA.LOC104822245,
THA.LOC104822281, THA.LOC104822289, THA.LOC104822296, THA.LOC104822319, THA.LOC104822321, THA.LOC104822330, THA.LOC104822335, THA.LOC104822348, THA.LOC104822349, THA.LOC104822360, THA.LOC104822361, THA.LOC104822365, THA.LOC104822366, THA.LOC104822385, THA.LOC104822389, THA.LOC104822405, THA.LOC104822408, THA.LOC104822417, THA.LOC104822421, THA.LOC104822427, THA.LOC104822441, THA.LOC104822477, THA.LOC104822511, THA.LOC104822512, THA.LOC104822533,
THA.LOC104822567, THA.LOC104822569, THA.LOC104822595, THA.LOC104822612, THA.LOC104822634, THA.LOC104822638, THA.LOC104822641, THA.LOC104822647, THA.LOC104822654, THA.LOC104822660, THA.LOC104822668, THA.LOC104822691, THA.LOC104822719, THA.LOC104822754, THA.LOC104822766, THA.LOC104822781, THA.LOC104822788, THA.LOC104822795, THA.LOC104822834, THA.LOC104822852, THA.LOC104822861, THA.LOC104822871, THA.LOC104822888, THA.LOC104822889, THA.LOC104822890,
THA.LOC104822893, THA.LOC104822895, THA.LOC104822908, THA.LOC104822909, THA.LOC104822910, THA.LOC104822915, THA.LOC104822923, THA.LOC104822924, THA.LOC104822977, THA.LOC104823009, THA.LOC104823017, THA.LOC104823051, THA.LOC104823054, THA.LOC104823059, THA.LOC104823064, THA.LOC104823065, THA.LOC104823086, THA.LOC104823090, THA.LOC104823095, THA.LOC104823109, THA.LOC104823141, THA.LOC104823145, THA.LOC104823151, THA.LOC104823153, THA.LOC104823161,
THA.LOC104823173, THA.LOC104823180, THA.LOC104823198, THA.LOC104823200, THA.LOC104823201, THA.LOC104823231, THA.LOC104823262, THA.LOC104823273, THA.LOC104823293, THA.LOC104823305, THA.LOC104823317, THA.LOC104823319, THA.LOC104823357, THA.LOC104823362, THA.LOC104823367, THA.LOC104823379, THA.LOC104823386, THA.LOC104823431, THA.LOC104823442, THA.LOC104823451, THA.LOC104823452, THA.LOC104823461, THA.LOC104823472, THA.LOC104823497, THA.LOC104823499,
THA.LOC104823504, THA.LOC104823534, THA.LOC104823551, THA.LOC104823553, THA.LOC104823567, THA.LOC104823586, THA.LOC104823595, THA.LOC104823597, THA.LOC104823606, THA.LOC104823611, THA.LOC104823612, THA.LOC104823629, THA.LOC104823636, THA.LOC104823637, THA.LOC104823638, THA.LOC104823648, THA.LOC104823671, THA.LOC104823682, THA.LOC104823694, THA.LOC104823695, THA.LOC104823709, THA.LOC104823710, THA.LOC104823719, THA.LOC104823752, THA.LOC104823774,
THA.LOC104823777, THA.LOC104823820, THA.LOC104823827, THA.LOC104823861, THA.LOC104823871, THA.LOC104823882, THA.LOC104823911, THA.LOC104823917, THA.LOC104823946, THA.LOC104823985, THA.LOC104824000, THA.LOC104824024, THA.LOC104824036, THA.LOC104824045, THA.LOC104824070, THA.LOC104824084, THA.LOC104824087, THA.LOC104824090, THA.LOC104824100, THA.LOC104824114, THA.LOC104824115, THA.LOC104824121, THA.LOC104824122, THA.LOC104824135, THA.LOC104824138,
THA.LOC104824169, THA.LOC104824179, THA.LOC104824195, THA.LOC104824196, THA.LOC104824201, THA.LOC104824203, THA.LOC104824210, THA.LOC104824225, THA.LOC104824228, THA.LOC104824229, THA.LOC104824239, THA.LOC104824270, THA.LOC104824286, THA.LOC104824292, THA.LOC104824325, THA.LOC104824330, THA.LOC104824339, THA.LOC104824353, THA.LOC104824361, THA.LOC104824368, THA.LOC104824380, THA.LOC104824391, THA.LOC104824393, THA.LOC104824402, THA.LOC104824419,
THA.LOC104824433, THA.LOC104824437, THA.LOC104824439, THA.LOC104824458, THA.LOC104824460, THA.LOC104824465, THA.LOC104824467, THA.LOC104824472, THA.LOC104824488, THA.LOC104824494, THA.LOC104824509, THA.LOC104824532, THA.LOC104824533, THA.LOC104824535, THA.LOC104824569, THA.LOC104824578, THA.LOC104824580, THA.LOC104824597, THA.LOC104824604, THA.LOC104824617, THA.LOC104824646, THA.LOC104824714, THA.LOC104824716, THA.LOC104824729, THA.LOC104824768,
THA.LOC104824787, THA.LOC104824792, THA.LOC104824799, THA.LOC104824823, THA.LOC104824836, THA.LOC104824845, THA.LOC104824876, THA.LOC104824901, THA.LOC104824910, THA.LOC104824912, THA.LOC104824919, THA.LOC104824921, THA.LOC104824929, THA.LOC104824935, THA.LOC104824942, THA.LOC104824950, THA.LOC104824952, THA.LOC104825022, THA.LOC104825053, THA.LOC104825071, THA.LOC104825084, THA.LOC104825089, THA.LOC104825094, THA.LOC104825099, THA.LOC104825103,
THA.LOC104825108, THA.LOC104825114, THA.LOC104825131, THA.LOC104825134, THA.LOC104825152, THA.LOC104825166, THA.LOC104825230, THA.LOC104825275, THA.LOC104825306, THA.LOC104825311, THA.LOC104825326, THA.LOC104825330, THA.LOC104825333, THA.LOC104825336, THA.LOC104825360, THA.LOC104825377, THA.LOC104825379, THA.LOC104825421, THA.LOC104825431, THA.LOC104825448, THA.LOC104825459, THA.LOC104825480, THA.LOC104825493, THA.LOC104825499, THA.LOC104825568,
THA.LOC104825575, THA.LOC104825633, THA.LOC104825642, THA.LOC104825651, THA.LOC104825701, THA.LOC104825708, THA.LOC104825711, THA.LOC104825715, THA.LOC104825729, THA.LOC104825748, THA.LOC104825758, THA.LOC104825768, THA.LOC104825770, THA.LOC104825774, THA.LOC104825795, THA.LOC104825796, THA.LOC104825799, THA.LOC104825801, THA.LOC104825802, THA.LOC104825860, THA.LOC104825874, THA.LOC104825881, THA.LOC104825882, THA.LOC104825893, THA.LOC104825894,
THA.LOC104825907, THA.LOC104825910, THA.LOC104825911, THA.LOC104825912, THA.LOC104825913, THA.LOC104825925, THA.LOC104825926, THA.LOC104825982, THA.LOC104825986, THA.LOC104826039, THA.LOC104826041, THA.LOC104826063, THA.LOC104826115, THA.LOC104826131, THA.LOC104826164, THA.LOC104826197, THA.LOC104826207, THA.LOC104826213, THA.LOC104826254, THA.LOC104826278, THA.LOC104826313, THA.LOC104826333, THA.LOC104826355, THA.LOC104826357, THA.LOC104826369,
THA.LOC104826370, THA.LOC104826381, THA.LOC104826386, THA.LOC104826397, THA.LOC104826401, THA.LOC104826421, THA.LOC104826439, THA.LOC104826440, THA.LOC104826446, THA.LOC104826448, THA.LOC104826470, THA.LOC104826471, THA.LOC104826472, THA.LOC104826488, THA.LOC104826493, THA.LOC104826501, THA.LOC104826540, THA.LOC104826547, THA.LOC104826548, THA.LOC104826554, THA.LOC104826567, THA.LOC104826578, THA.LOC104826611, THA.LOC104826619, THA.LOC104826629,
THA.LOC104826631, THA.LOC104826647, THA.LOC104826652, THA.LOC104826657, THA.LOC104826667, THA.LOC104826680, THA.LOC104826694, THA.LOC104826700, THA.LOC104826706, THA.LOC104826720, THA.LOC104826757, THA.LOC104826768, THA.LOC104826772, THA.LOC104826777, THA.LOC104826789, THA.LOC104826791, THA.LOC104826811, THA.LOC104826828, THA.LOC104826838, THA.LOC104826844, THA.LOC104826856, THA.LOC104826875, THA.LOC104826891, THA.LOC104826912, THA.LOC104826932,
THA.LOC104826933, THA.LOC104826936, THA.LOC104826937, THA.LOC104826961, THA.LOC104826967, THA.LOC104826975, THA.LOC104826987, THA.LOC104827011, THA.LOC104827015, THA.LOC104827022, THA.LOC104827027, THA.LOC104827033, THA.LOC104827069, THA.LOC104827088, THA.LOC104827100, THA.LOC104827103, THA.LOC104827112, THA.LOC104827113, THA.LOC104827127, THA.LOC104827140, THA.LOC104827146, THA.LOC104827156, THA.LOC104827166, THA.LOC104827174, THA.LOC104827181,
THA.LOC104827182, THA.LOC104827200, THA.LOC104827204, THA.LOC104827209, THA.LOC104827228, THA.LOC104827240, THA.LOC104827252, THA.LOC104827260, THA.LOC104827261, THA.LOC104827266, THA.LOC104827284, THA.LOC104827289, THA.LOC104827291, THA.LOC104827294, THA.LOC104827315, THA.LOC104827357, THA.LOC104827376, THA.LOC104827386, THA.LOC104827387, THA.LOC104827390, THA.LOC104827391, THA.LOC104827392, THA.LOC104827397, THA.LOC104827398, THA.LOC104827409,
THA.LOC104827420, THA.LOC104827435, THA.LOC104827443, THA.LOC104827445, THA.LOC104827446, THA.LOC104827448, THA.LOC104827462, THA.LOC104827488, THA.LOC104827493, THA.LOC104827531, THA.LOC104827552, THA.LOC104827564, THA.LOC104827566, THA.LOC104827570, THA.LOC104827588, THA.LOC104827591, THA.LOC104827624, THA.LOC104827629, THA.LOC104827631, THA.LOC104827632, THA.LOC104827633, THA.LOC104827637, THA.LOC104827640, THA.LOC104827641, THA.LOC104827645,
THA.LOC104827647, THA.LOC104827653, THA.LOC104827654, THA.LOC104827656, THA.LOC104827659, THA.LOC104827669, THA.LOC104827676, THA.LOC104827691, THA.LOC104827700, THA.LOC104827707, THA.LOC104827709, THA.LOC104827724, THA.LOC104827731, THA.LOC104827741, THA.LOC104827744, THA.LOC104827746, THA.LOC104827754, THA.LOC104827756, THA.LOC104827760, THA.LOC109115970, THA.LOC109115972, THA.LOC109116000, THA.LOC109116041, THA.LOC109116042, THA.LOC109116105,
THA.LOC109116195, THA.LOC109116201, THA.LOC109116330, THA.LOC109116335, THA.LOC109116393, THA.LOC109116603, THA.LOC109116795, THA.LOC109116830, THA.LOC109116850, THA.LOC109117058, THA.LOC109117181, THA.LOC109117277, THA.LOC109117279

Organelle machinery (78):
THA.LOC104798457, THA.LOC104798905, THA.LOC104798952, THA.LOC104799023, THA.LOC104799306, THA.LOC104799307, THA.LOC104799309, THA.LOC104799988, THA.LOC104800070, THA.LOC104800693, THA.LOC104801209, THA.LOC104801801, THA.LOC104801874, THA.LOC104802645, THA.LOC104803907, THA.LOC104804390, THA.LOC104805707, THA.LOC104805804, THA.LOC104806221, THA.LOC104806486, THA.LOC104806593, THA.LOC104806998, THA.LOC104807619, THA.LOC104808718, THA.LOC104809230,
THA.LOC104809860, THA.LOC104809861, THA.LOC104809862, THA.LOC104810751, THA.LOC104811548, THA.LOC104811881, THA.LOC104811888, THA.LOC104812111, THA.LOC104812335, THA.LOC104812680, THA.LOC104812701, THA.LOC104812902, THA.LOC104813444, THA.LOC104813575, THA.LOC104813610, THA.LOC104814021, THA.LOC104815200, THA.LOC104816302, THA.LOC104817516, THA.LOC104819065, THA.LOC104819066, THA.LOC104819574, THA.LOC104820671, THA.LOC104820754, THA.LOC104821684,
THA.LOC104821987, THA.LOC104822007, THA.LOC104823276, THA.LOC104823439, THA.LOC104823501, THA.LOC104823588, THA.LOC104823635, THA.LOC104824163, THA.LOC104824164, THA.LOC104824165, THA.LOC104824166, THA.LOC104824582, THA.LOC104824826, THA.LOC104825252, THA.LOC104825255, THA.LOC104825276, THA.LOC104825382, THA.LOC104825612, THA.LOC104826004, THA.LOC104826139, THA.LOC104826688, THA.LOC104826732, THA.LOC104826766, THA.LOC104827132, THA.LOC109115980,
THA.LOC109116189, THA.LOC109116886, THA.LOC109116895

MapMan bin: RNA biosynthesis
Identifier: 15
Child terms with annotated genes: RNA biosynthesis > DNA-dependent RNA polymerase (Pol) complexes (33); RNA biosynthesis > RNA polymerase I-dependent transcription (12); RNA biosynthesis > RNA polymerase II-dependent transcription (203); RNA biosynthesis > RNA polymerase III-dependent transcription (23); RNA biosynthesis > transcriptional regulation (2288); RNA biosynthesis > organelle machinery (78)
